# Protein biosynthesis > ribosome biogenesis > small ribosomal subunit (SSU) > SSU proteome

Organism: Sequoiadendron giganteum
Source: MapMan bin assignment (PLAZA 5.0)

Protein biosynthesis > ribosome biogenesis > small ribosomal subunit (SSU) > SSU proteome > component RPSa (2):
SEGI_20094, SEGI_36723

Protein biosynthesis > ribosome biogenesis > small ribosomal subunit (SSU) > SSU proteome > component RPS9 (1):
SEGI_19420

Protein biosynthesis > ribosome biogenesis > small ribosomal subunit (SSU) > SSU proteome > component RPS10 (2):
SEGI_40339, SEGI_26230

Protein biosynthesis > ribosome biogenesis > small ribosomal subunit (SSU) > SSU proteome > component RPS11 (1):
SEGI_04776

Protein biosynthesis > ribosome biogenesis > small ribosomal subunit (SSU) > SSU proteome > component RPS13 (1):
SEGI_38263

Protein biosynthesis > ribosome biogenesis > small ribosomal subunit (SSU) > SSU proteome > component RPS15a (3):
SEGI_01657, SEGI_05421, SEGI_11551

Protein biosynthesis > ribosome biogenesis > small ribosomal subunit (SSU) > SSU proteome > component RPS16 (1):
SEGI_36990

Protein biosynthesis > ribosome biogenesis > small ribosomal subunit (SSU) > SSU proteome > component RPS2 (2):
SEGI_24280, SEGI_20547

Protein biosynthesis > ribosome biogenesis > small ribosomal subunit (SSU) > SSU proteome > component RPS19 (1):
SEGI_05694

Protein biosynthesis > ribosome biogenesis > small ribosomal subunit (SSU) > SSU proteome > component RPS20 (2):
SEGI_05449, SEGI_35601

Protein biosynthesis > ribosome biogenesis > small ribosomal subunit (SSU) > SSU proteome > component RPS21 (2):
SEGI_17995, SEGI_31824

Protein biosynthesis > ribosome biogenesis > small ribosomal subunit (SSU) > SSU proteome > component RPS24 (2):
SEGI_28107, SEGI_35557

Protein biosynthesis > ribosome biogenesis > small ribosomal subunit (SSU) > SSU proteome > component RPS26 (2):
SEGI_00077, SEGI_29124

Protein biosynthesis > ribosome biogenesis > small ribosomal subunit (SSU) > SSU proteome > component RPS27a (2):
SEGI_00633 SEGI_33217

Protein biosynthesis > ribosome biogenesis > small ribosomal subunit (SSU) > SSU proteome > component RPS3 (2):
SEGI_30130, SEGI_04305

Protein biosynthesis > ribosome biogenesis > small ribosomal subunit (SSU) > SSU proteome > component RPS28 (1):
SEGI_12371

Protein biosynthesis > ribosome biogenesis > small ribosomal subunit (SSU) > SSU proteome > component RPS30 (1):
SEGI_34873

Protein biosynthesis > ribosome biogenesis > small ribosomal subunit (SSU) > SSU proteome > component RPS5 (2):
SEGI_31524, SEGI_04708

Protein biosynthesis > ribosome biogenesis > small ribosomal subunit (SSU) > SSU proteome > component RPS6 (1):
SEGI_29184

Protein biosynthesis > ribosome biogenesis > small ribosomal subunit (SSU) > SSU proteome > component RPS7 (3):
SEGI_14850, SEGI_26584, SEGI_25467

Protein biosynthesis > ribosome biogenesis > small ribosomal subunit (SSU) > SSU proteome > component RPS8 (2):
SEGI_04537, SEGI_12211

Identifier: 17.1.3.1
Parent bin: Protein biosynthesis > ribosome biogenesis > small ribosomal subunit (SSU)
Child terms with annotated genes: Protein biosynthesis > ribosome biogenesis > small ribosomal subunit (SSU) > SSU proteome > component RPSa (2); Protein biosynthesis > ribosome biogenesis > small ribosomal subunit (SSU) > SSU proteome > component RPS9 (1); Protein biosynthesis > ribosome biogenesis > small ribosomal subunit (SSU) > SSU proteome > component RPS10 (2); Protein biosynthesis > ribosome biogenesis > small ribosomal subunit (SSU) > SSU proteome > component RPS11 (1); Protein biosynthesis > ribosome biogenesis > small ribosomal subunit (SSU) > SSU proteome > component RPS13 (1); Protein biosynthesis > ribosome biogenesis > small ribosomal subunit (SSU) > SSU proteome > component RPS15a (3); Protein biosynthesis > ribosome biogenesis > small ribosomal subunit (SSU) > SSU proteome > component RPS16 (1); Protein biosynthesis > ribosome biogenesis > small ribosomal subunit (SSU) > SSU proteome > component RPS2 (2); Protein biosynthesis > ribosome biogenesis > small ribosomal subunit (SSU) > SSU proteome > component RPS19 (1); Protein biosynthesis > ribosome biogenesis > small ribosomal subunit (SSU) > SSU proteome > component RPS20 (2); Protein biosynthesis > ribosome biogenesis > small ribosomal subunit (SSU) > SSU proteome > component RPS21 (2); Protein biosynthesis > ribosome biogenesis > small ribosomal subunit (SSU) > SSU proteome > component RPS24 (2); Protein biosynthesis > ribosome biogenesis > small ribosomal subunit (SSU) > SSU proteome > component RPS26 (2); Protein biosynthesis > ribosome biogenesis > small ribosomal subunit (SSU) > SSU proteome > component RPS27a (2); Protein biosynthesis > ribosome biogenesis > small ribosomal subunit (SSU) > SSU proteome > component RPS3 (2); Protein biosynthesis > ribosome biogenesis > small ribosomal subunit (SSU) > SSU proteome > component RPS28 (1); Protein biosynthesis > ribosome biogenesis > small ribosomal subunit (SSU) > SSU proteome > component RPS30 (1); Protein biosynthesis > ribosome biogenesis > small ribosomal subunit (SSU) > SSU proteome > component RPS5 (2); Protein biosynthesis > ribosome biogenesis > small ribosomal subunit (SSU) > SSU proteome > component RPS6 (1); Protein biosynthesis > ribosome biogenesis > small ribosomal subunit (SSU) > SSU proteome > component RPS7 (3); Protein biosynthesis > ribosome biogenesis > small ribosomal subunit (SSU) > SSU proteome > component RPS8 (2)
